Phosphatidylethanolamine biosynthesis in Saccharomonospora glauca K62

Class: Phospholipid metabolism. Proteins placed by automatic annotation (unreviewed entries).

Sub-pathway: phosphatidylethanolamine from CDP-diacylglycerol
Step 2 of 2: phosphatidylserine decarboxylase (EC 4.1.1.65). Genes: psd (SacglDRAFT_03825, I1D6U7)
  a 1,2-diacyl-sn-glycero-3-phospho-L-serine + H(+) = a 1,2-diacyl-sn-glycero-3-phosphoethanolamine + CO2 [RHEA:20828]
